Secondary metabolism > phenolics > flavonoid biosynthesis > isoflavonoids > isoflavone 2'-hydroxylase
Glycine max, MapMan bin assignment (PLAZA 5.0)

Identifier: 9.2.2.9.3
Parent bin: Secondary metabolism > phenolics > flavonoid biosynthesis > isoflavonoids

Genes assigned to this bin (9):
CYP81E11 I2'H LOC100784120 LOC100784650 LOC100789410 LOC100790507 LOC100798269 LOC100807819 LOC100811727
